L-tryptophan biosynthesis in Streptomyces arboris

Class: Amino-acid biosynthesis. Proteins placed by automatic annotation (unreviewed entries).

Sub-pathway: L-tryptophan from chorismate
Step 1 of 5: anthranilate synthase (EC 4.1.3.27). Genes: trpE (F5983_28515, A0A5N5EJL6)
  chorismate + L-glutamine = anthranilate + pyruvate + L-glutamate + H(+) [RHEA:21732]
Step 2 of 5: anthranilate phosphoribosyltransferase (EC 2.4.2.18). Genes: trpD (F5983_22465, A0A5N5EHJ4)
  N-(5-phospho-beta-D-ribosyl)anthranilate + diphosphate = 5-phospho-alpha-D-ribose 1-diphosphate + anthranilate [RHEA:11768]
Step 3 of 5: phosphoribosylanthranilate isomerase (EC 5.3.1.24); 1-(5-phosphoribosyl)-5-[(5-phosphoribosylamino)methylideneamino]imidazole-4-carboxamide isomerase (EC 5.3.1.16). Genes: priA (F5983_28555, A0A5N5EEE2)
  N-(5-phospho-beta-D-ribosyl)anthranilate = 1-(2-carboxyphenylamino)-1-deoxy-D-ribulose 5-phosphate [RHEA:21540]
  1-(5-phospho-beta-D-ribosyl)-5-[(5-phospho-beta-D-ribosylamino)methylideneamino]imidazole-4-carboxamide = 5-[(5-phospho-1-deoxy-D-ribulos-1-ylimino)methylamino]-1-(5-phospho-beta-D-ribosyl)imidazole-4-carboxamide [RHEA:15469]
Step 4 of 5: indole-3-glycerol-phosphate synthase (EC 4.1.1.48). Genes: trpC (F5983_28495, A0A5N5EF03)
  1-(2-carboxyphenylamino)-1-deoxy-D-ribulose 5-phosphate + H(+) = (1S,2R)-1-C-(indol-3-yl)glycerol 3-phosphate + CO2 + H2O [RHEA:23476]
Step 5 of 5: tryptophan synthase (EC 4.2.1.20). Genes: trpB (F5983_11225, A0A5N5EMU4), trpA (F5983_11230, A0A5N5EN44)
  (1S,2R)-1-C-(indol-3-yl)glycerol 3-phosphate + L-serine = D-glyceraldehyde 3-phosphate + L-tryptophan + H2O [RHEA:10532]
